Phytohormone action > jasmonic acid > biosynthesis > allene oxidase cyclase (AOC)
Carpinus fangiana, MapMan bin assignment (PLAZA 5.0)

Identifier: 11.7.1.4
Parent bin: Phytohormone action > jasmonic acid > biosynthesis

Genes assigned to this bin (4):
- Cfa007947
- Cfa007948
- Cfa007949
- Cfa018623
